Citric Acid Cycle in Thalassotalea crassostreae LPB0090
Subsystem of EMBL GEMs Thalassotalea crassostreae LPB0090, a genome-scale metabolic model of Thalassotalea crassostreae LPB0090. It holds 11 reactions and 15 genes.
The model file names no subsystems; reactions are grouped by the subsystem or pathway that their identifiers have in BiGG, VMH, KEGG or MetaCyc, so a group may be only a fragment of its pathway.

1. Oxoglutarate dehydrogenase (dihydrolipoamide S-succinyltransferase), EC 2.3.1.61
   CoA + S Succinyldihydrolipoamide → Succinyl-CoA + Dihydrolipoamide  (cytosol)
   Genes: WP_068545510.1

2. Succinyl-CoA synthetase (ADP-forming), EC 6.2.1.5
   ATP + CoA + Succinate ⇌ ADP + Phosphate + Succinyl-CoA  (cytosol)
   Genes: WP_068545534.1 and WP_068545535.1

3. Fumarase, EC 4.2.1.2
   Fumarate + H2O ⇌ L-Malate  (cytosol)
   Genes: WP_068545113.1

4. Malate dehydrogenase, EC 1.1.1.37
   L-Malate + NAD+ ⇌ H+ + NADH + Oxaloacetate  (cytosol)
   Genes: WP_068545878.1 or WP_068546292.1

5. Citrate synthase, EC 2.3.3.3
   Acetyl-CoA + H2O + Oxaloacetate → Citrate + CoA + H+  (cytosol)
   Genes: WP_068545504.1

6. Aconitase, EC 4.2.1.3
   Citrate ⇌ Isocitrate  (cytosol)
   Genes: WP_068544829.1

7. Aconitase (half-reaction B, Isocitrate hydro-lyase), EC 4.2.1.3
   Cis-Aconitate + H2O ⇌ Isocitrate  (cytosol)
   Genes: WP_068544829.1

8. Isocitrate dehydrogenase (NADP), EC 1.1.1.42
   Isocitrate + NADP+ ⇌ 2-Oxoglutarate + CO2 + NADPH  (cytosol)
   Genes: WP_068546458.1

9. 2-Oxogluterate dehydrogenase, EC 2.3.1.61
   2-Oxoglutarate + CoA + NAD+ → CO2 + NADH + Succinyl-CoA  (cytosol)
   Genes: WP_068544831.1 and WP_068545509.1 and WP_068545510.1

10. Aconitase (half-reaction A, Citrate hydro-lyase), EC 4.2.1.3
   Citrate ⇌ Cis-Aconitate + H2O  (cytosol)
   Genes: WP_068544829.1

11. Succinate dehydrogenase, EC 1.3.5.1
   FADH2 + Fumarate → FAD + Succinate  (cytosol)
   Genes: WP_068545505.1 and WP_068545506.1 and WP_068545507.1 and WP_068545508.1

Genes: WP_068544829.1, WP_068545510.1, WP_068544831.1, WP_068545509.1, WP_068545504.1, WP_068545113.1, WP_068546458.1, WP_068545878.1, WP_068546292.1, WP_068545505.1, WP_068545506.1, WP_068545507.1, WP_068545508.1, WP_068545534.1, WP_068545535.1